S-adenosyl-L-methionine biosynthesis in Halohasta litchfieldiae

Class: Amino-acid biosynthesis. Proteins placed by automatic annotation (unreviewed entries).

Sub-pathway: S-adenosyl-L-methionine from L-methionine
Step 1 of 1: methionine adenosyltransferase (EC 2.5.1.6). Genes: mat (SAMN05444271_10297, A0A1H6RCR6)
  L-methionine + ATP + H2O = S-adenosyl-L-methionine + phosphate + diphosphate [RHEA:21080]
